Organism: Nitrosopumilus maritimus SCM1. Proteins placed by automatic annotation (unreviewed entries).

Sub-pathway: L-tryptophan from chorismate
Step 1 of 5: anthranilate synthase (EC 4.1.3.27). Genes: Nmar_0911 (A9A296)
  chorismate + L-glutamine = anthranilate + pyruvate + L-glutamate + H(+) [RHEA:21732]
Step 4 of 5: indole-3-glycerol-phosphate synthase (EC 4.1.1.48). Genes: Nmar_0914 (A9A299)
  1-(2-carboxyphenylamino)-1-deoxy-D-ribulose 5-phosphate + H(+) = (1S,2R)-1-C-(indol-3-yl)glycerol 3-phosphate + CO2 + H2O [RHEA:23476]
Step 5 of 5: tryptophan synthase (EC 4.2.1.20). Genes: trpB (Nmar_0915, A9A2A0), trpA (Nmar_0916, A9A2A1)
  (1S,2R)-1-C-(indol-3-yl)glycerol 3-phosphate + L-serine = D-glyceraldehyde 3-phosphate + L-tryptophan + H2O [RHEA:10532]

Pathway: L-tryptophan biosynthesis (amino-acid biosynthesis) in Nitrosopumilus maritimus SCM1.
